Carbohydrate-active enzymes of one genome, by CAZy family (locus or protein name [GenBank protein]).
Glycoside Hydrolases (GH) in 65 proteins; GlycosylTransferases (GT) in 42 proteins; Carbohydrate Esterases (CE) in 6 proteins; Carbohydrate-Binding Modules (CBM) in 12 proteins

GH1 (6): ACJVC8_07285 [XWV47434.1]; ACJVC8_00220 [XWV46124.1]; ACJVC8_17760 [XWV45184.1]; ACJVC8_18590 (BglA) [XWV45340.1]; ACJVC8_15380 [XWV44748.1]; ACJVC8_16665 [XWV44984.1]
GH2 (2): ACJVC8_11820 [XWV44081.1]; ACJVC8_05190 [XWV47041.1]
GH3 (3): ACJVC8_09620 [XWV47877.1]; ACJVC8_08995 (NagZ) [XWV48296.1]; ACJVC8_15340 (BglX) [XWV44740.1]
GH4 (3): ACJVC8_00075 [XWV46096.1]; ACJVC8_09430 [XWV47844.1]; ACJVC8_16905 [XWV45031.1]
GH5 (1): ACJVC8_02600 [XWV46560.1]
GH8 (2): ACJVC8_21490 [XWV48401.1]; ACJVC8_21450 (BcsZ) [XWV48399.1]
GH13 (6): ACJVC8_02405 (TreC) [XWV46525.1]; ACJVC8_14495 (AmyA) [XWV48342.1]; ACJVC8_11185 [XWV48175.1]; ACJVC8_00800 [XWV46232.1]; ACJVC8_11725 (TreY) [XWV44062.1]; ACJVC8_12670 [XWV44244.1]
GH18 (1): ACJVC8_09270 [XWV47814.1]
GH18+CBM5+CBM5 (1): ACJVC8_07665 [XWV47510.1]
GH20 (1): ACJVC8_02425 [XWV46528.1]
GH23 (6): ACJVC8_18900 (MltC) [XWV48373.1]; ACJVC8_13730 (EmtA) [XWV44445.1]; ACJVC8_04535 [XWV46914.1]; ACJVC8_03115 (SltY) [XWV46653.1]; ACJVC8_17040 (MltF) [XWV45058.1]; ACJVC8_07670 (IagB) [XWV47511.1]
GH23+CBM50+CBM50 (1): ACJVC8_04105 (MltD) [XWV46835.1]
GH24 (4): ACJVC8_13080 [XWV44321.1]; ACJVC8_21385 (fragment) [XWV45853.1]; ACJVC8_04450 [XWV46897.1]; ACJVC8_05740 [XWV47148.1]
GH31 (3): ACJVC8_00415 (YicI) [XWV46157.1]; ACJVC8_07310 [XWV47439.1]; ACJVC8_22385 [XWV46022.1]
GH32 (2): ACJVC8_15230 [XWV44719.1]; ACJVC8_11875 [XWV44091.1]
GH36 (1): ACJVC8_22225 [XWV45993.1]
GH37 (2): ACJVC8_21370 [XWV45850.1]; ACJVC8_13710 [XWV44441.1]
GH38 (1): ACJVC8_06820 (MngB) [XWV47349.1]
GH43 (1): ACJVC8_03630 [XWV46750.1]
GH43+CBM91 (1): ACJVC8_02500 [XWV46541.1]
GH65 (1): ACJVC8_12635 [XWV44237.1]
GH73 (2): ACJVC8_08865 (FlgJ) [XWV47736.1]; ACJVC8_00805 [XWV46233.1]
GH77 (1): ACJVC8_21035 (MalQ) [XWV45788.1]
GH102 (1): ACJVC8_18160 (MltA) [XWV45263.1]
GH103 (1): ACJVC8_17680 (MltB) [XWV45168.1]
GH186 (2): ACJVC8_11250 [XWV48186.1]; ACJVC8_08705 (MdoG) [XWV47704.1]
GHnc (2): ACJVC8_23280 [XWV48543.1]; ACJVC8_00105 [XWV46102.1]
GT2 (15): ACJVC8_00600 [XWV46193.1]; ACJVC8_00550 [XWV46183.1]; ACJVC8_21180 [XWV45815.1]; ACJVC8_19045 (PgaC) [XWV45421.1]; ACJVC8_15085 (WcaA) [XWV44690.1]; ACJVC8_14940 [XWV44662.1]; ACJVC8_15065 (WcaE) [XWV44687.1]; ACJVC8_14965 [XWV44667.1]; ACJVC8_19730 (WcaA) (fragment) [XWV48382.1]; ACJVC8_08710 (MdoH) [XWV47705.1]; ACJVC8_21255 (ArnC) [XWV48395.1]; ACJVC8_14960 [XWV44666.1]; ACJVC8_21460 (BcsA) [XWV45866.1]; ACJVC8_00530 [XWV46179.1]; ACJVC8_11790 [XWV44075.1]
GT4 (5): ACJVC8_00565 [XWV46186.1]; ACJVC8_14945 [XWV44663.1]; ACJVC8_00560 [XWV46185.1]; ACJVC8_15010 (WcaL) [XWV44676.1]; ACJVC8_15040 (WcaI) [XWV44682.1]
GT5 (1): ACJVC8_21075 (GlgA) [XWV48393.1]
GT9 (3): ACJVC8_00580 (RfaF) [XWV46189.1]; ACJVC8_00575 (RfaC) [XWV46188.1]; ACJVC8_00570 (RfaQ) [XWV46187.1]
GT19 (1): ACJVC8_03955 (LpxB) [XWV46812.1]
GT20 (1): ACJVC8_14270 (OtsA) [XWV44546.1]
GT26 (1): ACJVC8_21780 (WecG) [XWV45915.1]
GT28 (1): ACJVC8_03530 (MurG) [XWV46730.1]
GT30 (1): ACJVC8_00535 (WaaA) [XWV46180.1]
GT35 (2): ACJVC8_21070 (GlgP) [XWV45795.1]; ACJVC8_21040 (MalP) [XWV45789.1]
GT41 (1): ACJVC8_14465 [XWV48341.1]
GT51 (4): ACJVC8_16890 (PbpC) [XWV45028.1]; ACJVC8_20940 (MrcA) [XWV45769.1]; ACJVC8_20075 (MtgA) [XWV45613.1]; ACJVC8_03800 (MrcB) [XWV46781.1]
GT56 (1): ACJVC8_21790 [XWV45917.1]
GT83 (1): ACJVC8_21240 (ArnT) [XWV45827.1]
GT119 (2): ACJVC8_06470 (MrdB) [XWV47290.1]; ACJVC8_03525 (FtsW) [XWV46729.1]
GT120 (1): ACJVC8_21785 (WzyE) [XWV45916.1]
GTnc (1): ACJVC8_15075 (WcaC) [XWV44688.1]
CE4 (1): ACJVC8_08320 (PuuE) [XWV47634.1]
CE4+GH153 (1): ACJVC8_19040 (PgaB) [XWV45420.1]
CE8 (1): ACJVC8_06995 [XWV47376.1]
CE9 (1): ACJVC8_06625 (NagA) [XWV47312.1]
CE11 (1): ACJVC8_03560 (LpxC) [XWV46736.1]
CEnc (1): ACJVC8_09435 (ChbG) [XWV47845.1]
CBM34+GH13 (1): ACJVC8_04875 (MalZ) [XWV46980.1]
CBM48+GH13 (4): ACJVC8_11720 (GlgX) [XWV44061.1]; ACJVC8_11730 (TreZ) [XWV44063.1]; ACJVC8_21090 (GlgB) [XWV45798.1]; ACJVC8_21085 (GlgX) [XWV45797.1]
CBM50 (3): ACJVC8_17915 (NlpD) [XWV45214.1]; ACJVC8_18525 (ActS) [XWV45328.1]; ACJVC8_14070 (MepM) [XWV44508.1]
CBM73+GH19 (1): ACJVC8_07675 [XWV47512.1]

This is Enterobacter roggenkampii NY5815.